Organism: Arabidopsis thaliana
Source: MapMan bin assignment (MapMan store resource 532)

Genes assigned to this bin (1):
- nad7 (NADH dehydrogenase subunit 7)

MapMan bin: Cellular respiration > oxidative phosphorylation > NADH dehydrogenase complex > module Q (electron output) > component NQO4/ND7
Identifier: 2.4.1.2.1
Parent bin: Cellular respiration > oxidative phosphorylation > NADH dehydrogenase complex > module Q (electron output)
